D-alanine biosynthesis in Lactococcus hircilactis

Class: Amino-acid biosynthesis. Proteins placed by automatic annotation (unreviewed entries).

Sub-pathway: D-alanine from L-alanine
Step 1 of 1: alanine racemase (EC 5.1.1.1). Genes: GHI93_08355 (A0A7X2D1Z4)
  L-alanine = D-alanine [RHEA:20249]
